Organism: Ricinus communis
Source: CastorbeanCyc enzyme list, placed on PMN pathways by enzyme name (computationally predicted pathway/genome database)

Steps:
1. a stearoyl-[acp] + 2 reduced ferredoxin [iron-sulfur] cluster + dioxygen + 2 H+ => an oleoyl-[acp] + 2 oxidized ferredoxin [iron-sulfur] cluster + 2 H2O (EC 1.14.19.2)
   enzyme: stearoyl-[acyl-carrier-protein] 9-desaturase, encoded by 27985.T000040, 29929.T000017, 29929.T000018, 28470.T000007, 30020.T000004
2. an oleoyl-[acp] + H2O => a soluble [acyl-carrier protein] + oleate + H+ (EC 3.1.2.14)
   enzyme: Oleoyl-[acyl-carrier-protein] hydrolase, encoded by 29660.T000035, 30147.T000739, 30217.T000012, 30217.T000013, 29841.T000008, 29848.T000233
3. oleate + coenzyme A + ATP => oleoyl-CoA + AMP + diphosphate (EC 6.2.1.3)
   enzyme: acyl-CoA synthetase, encoded by 29908.T000237, 30076.T000180, 30128.T000238, 29732.T000015, 30190.T000067, 29844.T000211, 29851.T000115

Genes (18): 27985.T000040, 29929.T000017, 29929.T000018, 28470.T000007, 30020.T000004, 29660.T000035, 30147.T000739, 30217.T000012, 30217.T000013, 29841.T000008, 29848.T000233, 29908.T000237, 30076.T000180, 30128.T000238, 29732.T000015, 30190.T000067, 29844.T000211, 29851.T000115

This is the pathway oleate biosynthesis I (plants)

Identifier: PWY-5147
Synonyms: stearoyl-ACP desaturation pathway
Pathway class: Oleate Biosynthesis
Part of: superpathway of fatty acid biosynthesis II (plant)
Linked pathways: a stearoyl-[acp] -> stearate biosynthesis II (bacteria and plants)
Evidence in the reference record: computational

Summary (from the reference record of this pathway):
In most plants, the primary products of the fatty acid biosynthesis pathway (fatty acid elongation -- saturated) are palmitoyl-ACP (16:0-ACP) and stearoyl-ACP (18:0-ACP) which give rise to the two commonly found saturated fatty acids palmitate (16:0) and stearate (18:0) respectively. In addition to saturated fatty acids, plants also produce a large amount of unsaturated fatty acids such as 16:1, 16:2, 16:3, 18:1, 18:2, and 18:3. Stearoyl-ACP desaturase (a delta9 desaturase) is ubiquitous to plants. It introduces the first double bond to stearoyl-ACP in generating oleoyl-ACP (18:1-ACP) which gives rise to oleate (18:1), the most common mono-unsaturated fatty acid. After free oleate and palmitate have been incorporated into lipids, additional double bounds are inserted to give rise to 16:1, 16:2, 16:3, 18:2, and 18:3 unsaturated fatty acids (glycolipid desaturation, phospholipid desaturation).
